Alginate biosynthesis in Lysinibacillus composti

Class: Glycan biosynthesis. Proteins placed by automatic annotation (unreviewed entries).

Other members. Genes: EBB45_04965 (A0A3N9USJ8)
